A KEGG organism pathway
Organism: Lethenteron reissneri (Far Eastern brook lamprey) (Eukaryotes > Animals > other Vertebrates > Jawless fishes)
Projected from a reference pathway through KEGG orthologs, so not all of it need apply to this organism.

Interactions and regulation (reference wiring, genes placed by orthology)
  SHC1/133354191 [SHC1] activates SOS1.
  SOS1 activates 133361707 [KRAS] group (133361707 [KRAS], 133361975 [KRAS], 133362052 [KRAS], 133362555 [KRAS], 133362592 [KRAS], 133362703 [KRAS], 133362828 [KRAS]).
  133361707 [KRAS] group activates 133351739 [BRAF] group (133351739 [BRAF], 133355433 [BRAF], 133356416 [BRAF], 133356712 [BRAF], 133356826 [BRAF]).
  133351739 [BRAF] group binds 133353046 [YWHAB_Q_Z].
  133351739 [BRAF] group phosphorylates 133355212 [MAP2K1].
  133355212 [MAP2K1] phosphorylates MAPK1.
  MAPK1 phosphorylates 133347874 [ETS1].
  MAPK1 inhibits 133351347 [ETV6_7] by phosphorylation.
  133347874 [ETS1] induces expression of PROX1.
  133351347 [ETV6_7] represses expression of PROX1.
  RASA1 inhibits 133361707 [KRAS] group.
  133351149 [PTPN11]/133351151 [PTPN11]/133352296 [PTPN11] activates 133340992 [GRB2]/133348060 [GRB2].
  133340992 [GRB2]/133348060 [GRB2] activates SOS1.
  133339255 [PPP2C]/133354541 [PPP2C]/133359506 [PPP2C] dephosphorylates 133348492 [KSR2]/133348739 [KSR2] and 133351739 [BRAF] group.
  133348492 [KSR2]/133348739 [KSR2] binds 133353046 [YWHAB_Q_Z].
  CNKSR2 activates 133351739 [BRAF] group.
  CNKSR2 binds SAMD12.
  XPO1/133356379 [XPO1] inhibits 133351347 [ETV6_7].
  133350885 [SIAH1] binds 133353947 [TBL1].
  133350885 [SIAH1] activates 133341867 [UBE2D]/133350520 [UBE2D]/133354455 [UBE2D].
  133346499 [RAC1] group (133346499 [RAC1], 133347715 [RAC1], 133352338 [RAC1], 133352488 [RAC1]) activates 133353788 [TNIK] and 133342264 [MAP3K9]/133347063 [MAP3K9]/133347067 [MAP3K9].
  133353788 [TNIK] phosphorylates 133342264 [MAP3K9]/133347063 [MAP3K9]/133347067 [MAP3K9] and MAP3K7.
  133353788 [TNIK] binds 133351359 [TRAF6].
  133351359 [TRAF6] binds MAP3K7.
  MAP3K7 phosphorylates MAP2K7 and MAP2K4.
  MAP2K4 phosphorylates 133350571 [JNK]/133354536 [JNK].
  133350571 [JNK]/133354536 [JNK] phosphorylates 133346493 [JUN]/133352083 [JUN].
  133350571 [JNK]/133354536 [JNK] inhibits 133351347 [ETV6_7] by phosphorylation.
  133351347 [ETV6_7] represses expression of 133347370 [BMP4] and 133347019 [DUSP10]/133352678 [DUSP10]/133359992 [DUSP10].
  133347019 [DUSP10]/133352678 [DUSP10]/133359992 [DUSP10] inhibits 133350571 [JNK]/133354536 [JNK] by dephosphorylation.
  MAP2K7 phosphorylates 133350571 [JNK]/133354536 [JNK].
  133342264 [MAP3K9]/133347063 [MAP3K9]/133347067 [MAP3K9] phosphorylates MAP2K7.
  133341472 [PPM1B]/133347163 [PPM1B] inhibits 133342264 [MAP3K9]/133347063 [MAP3K9]/133347067 [MAP3K9] and MAP3K7 by dephosphorylation.
  133346950 [STRN1_3_4] binds 133350571 [JNK]/133354536 [JNK], MAP2K7 and 133346493 [JUN]/133352083 [JUN].
  133346493 [JUN]/133352083 [JUN] induces expression of 133347370 [BMP4] and 133347019 [DUSP10]/133352678 [DUSP10]/133359992 [DUSP10].
  133355779 [CYLD]/133355853 [CYLD] activates 133351359 [TRAF6].
  TAB2 binds 133351359 [TRAF6] and MAP3K7.
  133347370 [BMP4] activates BMPR1B/133350745 [BMPR1B]/133350761 [BMPR1B].
  BMPR1B/133350745 [BMPR1B]/133350761 [BMPR1B] acts indirectly on 133349494 [P38]/133349495 [P38]/133356460 [P38].
  133349494 [P38]/133349495 [P38]/133356460 [P38] phosphorylates 133344279 [ATF2].
  133344279 [ATF2] induces expression of 133346585 [DUOX].

Genes
  133347874: C-ets-1 [K02678]
  SOS1 (133347355): LOW QUALITY PROTEIN: son of sevenless homolog 1 [K03099]
  133351359: TNF receptor-associated factor 6-like [K03175; EC 2.3.2.27]
  133351347: ETS translocation variant 6/7 [K03211]
  RASA1 (133354295): Ras GTPase-activating protein 1 [K04352]
  133340992: growth factor receptor-bound protein 2 [K04364]
  133348060: growth factor receptor-bound protein 2 [K04364]
  133351739: serine/threonine-protein kinase B-raf-like isoform X1 [K04365; EC 2.7.11.1]
  133355433: serine/threonine-protein kinase A-Raf-like [K04365; EC 2.7.11.1]
  133356416: LOW QUALITY PROTEIN: serine/threonine-protein kinase B-raf-like [K04365; EC 2.7.11.1]
  133356712: serine/threonine-protein kinase B-raf-like [K04365; EC 2.7.11.1]
  133356826: serine/threonine-protein kinase B-raf-like isoform X1 [K04365; EC 2.7.11.1]
  133355212: dual specificity mitogen-activated protein kinase kinase 1-like [K04368; EC 2.7.12.2]
  MAPK1 (133348473): mitogen-activated protein kinase 1 [K04371; EC 2.7.11.24]
  133339255: serine/threonine-protein phosphatase 2A catalytic subunit alpha isoform [K04382; EC 3.1.3.16]
  133354541: LOW QUALITY PROTEIN: serine/threonine-protein phosphatase 2A catalytic subunit alpha isoform-like [K04382; EC 3.1.3.16]
  133359506: serine/threonine-protein phosphatase 2A catalytic subunit alpha isoform-like [K04382; EC 3.1.3.16]
  133346499: ras-related C3 botulinum toxin substrate 1-like [K04392]
  133347715: ras-related C3 botulinum toxin substrate 1-like isoform X1 [K04392]
  133352338: ras-related protein Rac1-like [K04392]
  133352488: ras-related C3 botulinum toxin substrate 1 isoform X1 [K04392]
  TAB2 (133351950): TAK1-binding protein 2 [K04404]
  133342264: LOW QUALITY PROTEIN: mitogen-activated protein kinase kinase kinase 9-like [K04417; EC 2.7.11.25]
  133347063: mitogen-activated protein kinase kinase kinase 10-like isoform X1 [K04417; EC 2.7.11.25]
  133347067: LOW QUALITY PROTEIN: mitogen-activated protein kinase kinase kinase 9-like [K04417; EC 2.7.11.25]
  MAP3K7 (133352684): mitogen-activated protein kinase kinase kinase 7 isoform X1 [K04427; EC 2.7.11.25]
  MAP3K4 (133356999): mitogen-activated protein kinase kinase kinase 4 [K04428; EC 2.7.11.25]
  MAP2K4 (133353425): dual specificity mitogen-activated protein kinase kinase 4 isoform X1 [K04430; EC 2.7.12.2]
  MAP2K7 (133348675): dual specificity mitogen-activated protein kinase kinase 7 isoform X1 [K04431; EC 2.7.12.2]
  133350571: mitogen-activated protein kinase 8 isoform X1 [K04440; EC 2.7.11.24]
  133354536: mitogen-activated protein kinase 8-like isoform X1 [K04440; EC 2.7.11.24]
  133349494: mitogen-activated protein kinase 12-like [K04441; EC 2.7.11.24]
  133349495: mitogen-activated protein kinase 14-like isoform X1 [K04441; EC 2.7.11.24]
  133356460: mitogen-activated protein kinase 14-like [K04441; EC 2.7.11.24]
  133346493: transcription factor AP-1 [K04448]
  133352083: transcription factor AP-1 [K04448]
  133344279: cyclic AMP-dependent transcription factor ATF-7-like [K04450]
  133341472: protein phosphatase 1B-like isoform X1 [K04461; EC 3.1.3.16]
  133347163: protein phosphatase 1B-like isoform X1 [K04461; EC 3.1.3.16]
  133350885: E3 ubiquitin-protein ligase SIAH1 [K04506; EC 2.3.2.27]
  133353947: transducin (beta)-like 1 [K04508]
  SOD2 (133353516): superoxide dismutase [Mn], mitochondrial [K04564; EC 1.15.1.1]
  133347370: bone morphogenetic protein 4 [K04662]
  133354191: SHC-transforming protein 1 [K06279]
  SHC1 (133355129): SHC-transforming protein 1 [K06279]
  133341867: ubiquitin-conjugating enzyme E2 D2 [K06689; EC 2.3.2.23]
  133350520: ubiquitin-conjugating enzyme E2 D2 [K06689; EC 2.3.2.23]
  133354455: ubiquitin-conjugating enzyme E2 D2-like isoform X1 [K06689; EC 2.3.2.23]
  133351149: LOW QUALITY PROTEIN: tyrosine-protein phosphatase non-receptor type 11-like [K07293; EC 3.1.3.48]
  133351151: tyrosine-protein phosphatase non-receptor type 11-like isoform X1 [K07293; EC 3.1.3.48]
  133352296: tyrosine-protein phosphatase non-receptor type 11-like isoform X1 [K07293; EC 3.1.3.48]
  133347639: LOW QUALITY PROTEIN: tyrosine-protein kinase Tec-like [K07364; EC 2.7.10.2]
  133361707: GTPase KRas-like [K07827]
  133361975: GTPase KRas-like isoform X1 [K07827]
  133362052: GTPase KRas-like [K07827]
  133362555: GTPase HRas-like [K07827]
  133362592: GTPase HRas-like [K07827]
  133362703: GTPase KRas-like isoform X1 [K07827]
  133362828: GTPase KRas-like [K07827]
  133360661: nuclear receptor subfamily 2 group E member 1 [K08545]
  133355779: ubiquitin carboxyl-terminal hydrolase CYLD-like isoform X1 [K08601; EC 3.4.19.12]
  133355853: LOW QUALITY PROTEIN: ubiquitin carboxyl-terminal hydrolase CYLD-like [K08601; EC 3.4.19.12]
  133353788: TRAF2 and NCK-interacting protein kinase-like isoform X1 [K08840; EC 2.7.11.1]
  133340855: tyrosine-protein kinase SRK3-like [K08892; EC 2.7.10.2]
  133340857: tyrosine-protein kinase SRK3-like [K08892; EC 2.7.10.2]
  133349172: tyrosine-protein kinase SRK2-like [K08892; EC 2.7.10.2]
  133351932: tyrosine-protein kinase SRK2-like [K08892; EC 2.7.10.2]
  133351963: tyrosine-protein kinase SRK2-like [K08892; EC 2.7.10.2]
  133352990: tyrosine-protein kinase SRK2-like [K08892; EC 2.7.10.2]
  133358455: tyrosine-protein kinase SRK3-like [K08892; EC 2.7.10.2]
  133358459: tyrosine-protein kinase SRK3-like isoform X1 [K08892; EC 2.7.10.2]
  133358461: tyrosine-protein kinase SRK3-like isoform X1 [K08892; EC 2.7.10.2]
  133358564: tyrosine-protein kinase SRK3-like [K08892; EC 2.7.10.2]
  133346585: LOW QUALITY PROTEIN: dual oxidase 1-like [K13411; EC 1.6.3.1, 1.11.1.-]
  133350745: bone morphogenetic protein receptor type-1B-like isoform X1 [K13578; EC 2.7.11.30]
  133350761: bone morphogenetic protein receptor type-1B-like [K13578; EC 2.7.11.30]
  BMPR1B (133354355): bone morphogenetic protein receptor type-1B [K13578; EC 2.7.11.30]
  XPO1 (133347191): exportin-1 isoform X1 [K14290]
  133356379: exportin-1-like [K14290]
  133353046: 14-3-3 protein beta/theta/zeta [K16197]
  CNKSR2 (133353817): connector enhancer of kinase suppressor of Ras 2 [K17536]
  133346950: striatin 1/3/4 [K17608]
  133348492: LOW QUALITY PROTEIN: kinase suppressor of Ras 2-like [K18529; EC 2.7.11.1]
  133348739: kinase suppressor of Ras 2-like isoform X1 [K18529; EC 2.7.11.1]
  PROX1 (133347005): prospero homeobox protein 1 [K20211]
  133347019: dual specificity protein phosphatase 10-like [K20216; EC 3.1.3.16, 3.1.3.48]
  133352678: dual specificity protein phosphatase 10-like isoform X1 [K20216; EC 3.1.3.16, 3.1.3.48]
  133359992: dual specificity protein phosphatase 10-like [K20216; EC 3.1.3.16, 3.1.3.48]
  SAMD12 (133340907): sterile alpha motif domain-containing protein 10/12 [K28209]

This pathway is MAPK signaling pathway - fly - Lethenteron reissneri (Far Eastern brook lamprey).
KEGG pathway lrj04013
Class: Environmental Information Processing > Signal transduction
